Organism: Panicum hallii
Source: MapMan bin assignment (PLAZA 5.0)

Subunit alpha (5):
Pahal.2G052300, Pahal.9G051000, Pahal.9G051100, Pahal.9G051200, Pahal.9G051300

Subunit beta (1):
Pahal.6G025900

MapMan bin: Amino acid metabolism > biosynthesis > shikimate family > tryptophan > tryptophan synthase heterodimer
Identifier: 4.1.5.3.5
Parent bin: Amino acid metabolism > biosynthesis > shikimate family > tryptophan
Child terms with annotated genes: Amino acid metabolism > biosynthesis > shikimate family > tryptophan > tryptophan synthase heterodimer > subunit alpha (5); Amino acid metabolism > biosynthesis > shikimate family > tryptophan > tryptophan synthase heterodimer > subunit beta (1)
